Path2Models BMID000000141944: Pentose phosphate pathway
Organism: Magnaporthe oryzae (strain 70-15 / ATCC MYA-4617 / FGSC 8958)
20 reactions and 25 genes.
The model assigns no subsystems; reactions are grouped by the KEGG pathway of their KEGG reaction, so a group may be only a fragment of its pathway. Arrows are two-way because the pipeline did not curate directions.

1. D-fructose-1,6-bisphosphate D-glyceraldehyde-3-phosphate-lyase (glycerone-phosphate-forming) (MNXR2184_i), EC 4.1.2.13
   D-fructofuranose 1,6-bisphosphate(4-) <=> D-glyceraldehyde 3-phosphate + glycerone phosphate  (intracellular)
   Genes: MGG_00223 or MGG_03096 or MGG_13895
   KEGG R01068, R01070

2. Sedoheptulose-7-phosphate:D-glyceraldehyde-3-phosphate glycolaldehyde transferase (MNXR56324_i), EC 2.2.1.1
   sedoheptulose 7-phosphate(2-) + D-glyceraldehyde 3-phosphate <=> D-xylulose 5-phosphate(2-) + D-ribose 5-phosphate  (intracellular)
   Genes: MGG_02471 or MGG_09856
   KEGG R01641

3. ATP:D-ribose-5-phosphate diphosphotransferase (MNXR55861_i), EC 2.7.6.1
   H(+) + AMP + 5-phosphoribosyl diphosphate <=> ATP + D-ribose 5-phosphate  (intracellular)
   Genes: MGG_01828 or MGG_06678 or MGG_07148
   KEGG R01049

4. ATP:D-ribose 5-phosphotransferase (MNXR57089_i), EC 2.7.1.15
   H(+) + ADP + D-ribose 5-phosphate <=> ATP + beta-D-ribose  (intracellular)
   Genes: MGG_06089
   KEGG R01051

5. D-ribose-5-phosphate aldose-ketose-isomerase (MNXR55894_i), EC 5.3.1.20, 5.3.1.6
   D-ribulose 5-phosphate(2-) <=> D-ribose 5-phosphate  (intracellular)
   Genes: MGG_04113 or MGG_07884
   KEGG R01056

6. D-Ribose 1,5-phosphomutase (MNXR55844_i), EC 5.4.2.2, 5.4.2.7
   alpha-D-ribose 1-phosphate(2-) <=> D-ribose 5-phosphate  (intracellular)
   Genes: MGG_04495
   KEGG R01057

7. D-Ribulose-5-phosphate 3-epimerase (MNXR4653_i), EC 5.1.3.1
   D-xylulose 5-phosphate(2-) <=> D-ribulose 5-phosphate(2-)  (intracellular)
   Genes: MGG_00534
   KEGG R01529

8. 6-phospho-D-gluconate:NADP+ 2-oxidoreductase (decarboxylating) (MNXR2793_i), EC 1.1.1.-, 1.1.1.44
   CO(2) + D-ribulose 5-phosphate(2-) + NADPH <=> 6-phosphonatooxy-D-gluconate + NADP(+)  (intracellular)
   Genes: MGG_00175
   KEGG R01528

9. 6-Phospho-D-glucono-1,5-lactone lactonohydrolase (MNXR4190_i), EC 3.1.1.31
   H2O + 6-O-phosphono-D-glucono-1,5-lactone <=> H(+) + 6-phosphonatooxy-D-gluconate  (intracellular)
   Genes: MGG_10148
   KEGG R02035

10. ATP:D-Gluconate 6-phosphotransferase (MNXR2794_i), EC 2.7.1.12
   H(+) + 6-phosphonatooxy-D-gluconate + ADP <=> ATP + D-gluconate  (intracellular)
   Genes: MGG_04446
   KEGG R01737

11. D-Glucono-1,5-lactone lactonohydrolase (MNXR5689_i), EC 3.1.1.17
   H2O + D-glucono-1,5-lactone <=> H(+) + D-gluconate  (intracellular)
   Genes: MGG_05984 or MGG_09681
   KEGG R01519

12. D-glucose-6-phosphate:NADP+ 1-oxidoreductase (MNXR2456_i), EC 1.1.1.49
   H(+) + 6-O-phosphono-D-glucono-1,5-lactone + NADPH <=> NADP(+) + beta-D-glucose 6-phosphate(2-)  (intracellular)
   Genes: MGG_09926
   KEGG R00835, R02736

13. alpha-D-Glucose 6-phosphate ketol-isomerase (MNXR6501_i), EC 5.1.3.15, 5.3.1.9
   alpha-D-glucose 6-phosphate(2-) <=> beta-D-glucose 6-phosphate(2-)  (intracellular)
   Genes: MGG_12822 or MGG_08597
   KEGG R02739

14. D-Fructose 6-phosphate:D-glyceraldehyde-3-phosphate glycolaldehyde transferase (MNXR35646_i), EC 2.2.1.1
   D-xylulose 5-phosphate(2-) + D-erythrose 4-phosphate(2-) <=> D-glyceraldehyde 3-phosphate + beta-D-fructofuranose 6-phosphate(2-)  (intracellular)
   Genes: MGG_02471 or MGG_09856
   KEGG R01067, R01830

15. sedoheptulose-7-phosphate:D-glyceraldehyde-3-phosphate glyceronetransferase (MNXR35645_i), EC 2.2.1.2
   D-erythrose 4-phosphate(2-) + beta-D-fructofuranose 6-phosphate(2-) <=> sedoheptulose 7-phosphate(2-) + D-glyceraldehyde 3-phosphate  (intracellular)
   Genes: MGG_02624 or MGG_10076
   KEGG R01827, R08575

16. ATP:D-fructose-6-phosphate 1-phosphotransferase (MNXR39694_i), EC 2.7.1.11
   H(+) + D-fructofuranose 1,6-bisphosphate(4-) + ADP <=> ATP + beta-D-fructofuranose 6-phosphate(2-)  (intracellular)
   Genes: MGG_02653 or MGG_08895
   KEGG R00756, R04779

17. D-Fructose-1,6-bisphosphate 1-phosphohydrolase (MNXR39683_i), EC 3.1.3.11
   H2O + D-fructofuranose 1,6-bisphosphate(4-) <=> beta-D-fructofuranose 6-phosphate(2-) + phosphate  (intracellular)
   Genes: MGG_08895 or MGG_02653
   KEGG R00762, R04780

18. alpha-D-Glucose 6-phosphate ketol-isomerase (MNXR35757_i), EC 5.3.1.9
   beta-D-fructofuranose 6-phosphate(2-) <=> alpha-D-glucose 6-phosphate(2-)  (intracellular)
   Genes: MGG_12822
   KEGG R02740

19. ADP:D-fructose-6-phosphate 1-phosphotransferase (MNXR39702_i), EC 2.7.1.146
   H(+) + AMP + D-fructofuranose 1,6-bisphosphate(4-) <=> ADP + beta-D-fructofuranose 6-phosphate(2-)  (intracellular)
   Genes: MGG_02653 or MGG_08895
   KEGG R05805, R09084

20. R02750 (MNXR34453_i), EC 2.7.1.15
   H(+) + 2-deoxy-D-ribofuranose 5-phosphate(2-) + ADP <=> ATP + Deoxyribose  (intracellular)
   Genes: MGG_06089
   KEGG R02750

Genes: MGG_00223, MGG_03096, MGG_13895, MGG_02653, MGG_08895, MGG_12822, MGG_08597, MGG_06089, MGG_01828, MGG_06678, MGG_07148, MGG_02471, MGG_09856, MGG_04113, MGG_07884, MGG_00534, MGG_00175, MGG_10148, MGG_09926, MGG_04446, MGG_05984, MGG_09681, MGG_02624, MGG_10076, MGG_04495